cardiolipin biosynthesis I

Organism: Listeria monocytogenes 10403S
Source: 10403s_RastCyc 1.0.2.1
This pathway was predicted computationally in this organism.

Steps:
1. a CDP-diacylglycerol + sn-glycerol-3-phosphate => CMP + an L-1-phosphatidylglycerol-phosphate + H+ (EC 2.7.8.5; PHOSPHAGLYPSYN-RXN)
   enzyme: FIG001550: CDP-diacylglycerol--glycerol-3-phosphate 3-phosphatidyltransferase (EC 2.7.8.5), encoded by LMRG_00848
2. an L-1-phosphatidylglycerol-phosphate + H2O => an L-1-phosphatidyl-glycerol + phosphate (EC 3.1.3.27; PGPPHOSPHA-RXN)
   enzyme: Phosphatidylglycerophosphatase, encoded by ltrC (LMRG_01850); evidence: computational
3. 2 L-1-phosphatidyl-glycerol => a cardiolipin + glycerol (EC 2.7.8; CARDIOLIPSYN-RXN)
   enzyme: Cardiolipin synthetase, encoded by cls (LMRG_02436)
   enzyme: Cardiolipin synthetase (EC 2.7.8.-), encoded by LMRG_01745

Genes (4): LMRG_00848, ltrC, cls, LMRG_01745

Identifier: PWY-5668
Pathway class: Cardiolipin Biosynthesis
Linked pathways: a CDP-diacylglycerol -> CDP-diacylglycerol biosynthesis I; dihydroxyacetone phosphate -> glycolysis I
Evidence: computational
